A KEGG organism pathway
Organism: Acholeplasma oculi (Prokaryotes > Bacteria > Mycoplasmatota > Acholeplasma)
Genes are placed on KEGG's reference pathway by orthology. The organism may not use every step.

Genes:
* ntpA1 (Aocu_03230): V-type ATP synthase subunit A [K02117; EC 7.1.2.2, 7.2.2.1]
* ntpA2 (Aocu_05030): V-type ATP synthase subunit A [K02117; EC 7.1.2.2, 7.2.2.1]
* ntpB1 (Aocu_03240): V-type ATP synthase subunit B [K02118]
* ntpB2 (Aocu_05040): V-type ATP synthase subunit B [K02118]
* ntpC1 (Aocu_03180): V-type ATP synthase subunit C [K02119]
* ntpC2 (Aocu_05010): V-type ATP synthase subunit C [K02119]
* ntpD1 (Aocu_03250): V-type ATP synthase subunit D [K02120]
* ntpD2 (Aocu_05050): V-type ATP synthase subunit D [K02120]
* ntpE2 (Aocu_05000): V-type ATP synthase subunit E [K02121]
* ntpI1 (Aocu_03190): V-type ATP synthase subunit I [K02123]
* ntpI2 (Aocu_04980): V-type ATP synthase subunit I [K02123]
* ntpK1 (Aocu_03200): V-type ATP synthase subunit K [K02124]
* ntpK2 (Aocu_04990): V-type ATP synthase subunit K [K02124]
* ppa (Aocu_14100): Inorganic pyrophosphatase [K01507; EC 3.6.1.1]

The pathway described above: Oxidative phosphorylation - Acholeplasma oculi
KEGG pathway aoc00190
Class: Metabolism > Energy metabolism
